DTTP biosynthesis in Algisphaera agarilytica

Class: Pyrimidine metabolism. Proteins placed by automatic annotation (unreviewed entries).

Member: thymidylate synthase (EC 2.1.1.45). Genes: thyA (HNQ40_000664, A0A7X0H3Z8)
  dUMP + (6R)-5,10-methylene-5,6,7,8-tetrahydrofolate = 7,8-dihydrofolate + dTMP [RHEA:12104]
